Pantothenate/CoA biosynthesis in Candidatus Nitrosarchaeum limnium SFB1

Genome GCA_000204585.1 (Nitrososphaerota); 6 of 13 orthologous groups present.

- PanB, Ketopantoate hydroxymethyltransferase (COG0413; EC 2.1.2.11): Nlim_1444 (EGG41645.1, 275 aa)
- aPPS, Archaeal pantothenate synthetase (pantoate--beta-alanine ligase, ADP-forming) (COG1701; EC 6.3.2.44): Nlim_1443 (EGG41644.1, 220 aa)
- PoK, Archaeal pantoate kinase (COG1829; EC 2.7.1.169): Nlim_1442 (EGG41643.1, 304 aa)
- CoaBC, Phosphopantothenoylcysteine synthetase (COG0452; EC 4.1.1.36;EC 6.3.2.5): Nlim_1445 (EGG41646.1, 421 aa)
- CAB4, Phosphopantetheine adenylyltransferase (COG1019; EC 2.7.7.3): Nlim_1873 (EGG41067.1, 157 aa)
- CoaE, Dephospho-CoA kinase (COG0237; EC 2.7.1.24): Nlim_1512 (EGG41713.1, 172 aa)
Not found in this genome: PanE (COG1893), PanD (COG0853), GadA (COG0076), PanC (COG0414), CoaA (COG1072), PanK (COG5146), CoaD (COG0669)
